Ubiquinone and other terpenoid-quinone biosynthesis in Corynebacterium efficiens YS 314
Subsystem of AGORA2 Corynebacterium efficiens YS 314, a genome-scale metabolic model of Corynebacterium efficiens YS 314, version 2.01. It holds 18 reactions and 6 genes.

1. Chorismate pyruvate lyase (CHRPL), EC 4.1.3.40
   chorismate -> 4-hydroxybenzoate + Pyruvate  (cytosol)

2. Hydroxybenzoate octaprenyltransferase (HBZOPT), EC 2.5.1.39
   4-hydroxybenzoate + all-trans-Octaprenyl diphosphate -> 3-Octaprenyl-4-hydroxybenzoate + Diphosphate  (cytosol)

3. Octaprenyl-hydroxybenzoate decarboxylase (OPHBDC), EC 4.1.1.-
   3-Octaprenyl-4-hydroxybenzoate + H+ -> 2-Octaprenylphenol + CO2  (cytosol)

4. 2-Octaprenylphenol hydroxylase (anaerobic) (OPHHX3)
   2-Octaprenylphenol + 2 ATP + 3 H2O + NAD+ -> 2-Octaprenyl-6-hydroxyphenol + 2 ADP + 3 H+ + NADH + 2 phosphate  (cytosol)

5. 2-octaprenyl-6-hydroxyphenol methylase (OHPHM), EC 2.1.1.222, 2.1.1.64
   2-Octaprenyl-6-hydroxyphenol + S-Adenosyl-L-methionine -> 2-Octaprenyl-6-methoxyphenol + S-Adenosyl-L-homocysteine + H+  (cytosol)

6. 2-octaprenyl-6-methoxyphenol hydroxylase (anaerobic) (OMPHHX3), EC 1.14.13.-
   2-Octaprenyl-6-methoxyphenol + 2 ATP + 3 H2O + NAD+ -> 2-Octaprenyl-6-methoxy-1,4-benzoquinol + 2 ADP + 3 H+ + NADH + 2 phosphate  (cytosol)

7. 2-Octaprenyl-6-methoxy-benzoquinol methylase (OMBZLM), EC 2.1.1.201
   2-Octaprenyl-6-methoxy-1,4-benzoquinol + S-Adenosyl-L-methionine -> 2-Octaprenyl-3-methyl-6-methoxy- 1,4-benzoquinol + S-Adenosyl-L-homocysteine + H+  (cytosol)

8. 2-Octaprenyl-3-methyl-6-methoxy-1,4-benzoquinol hydroxylase (anaerobic) (OMMBLHX3), EC 1.14.13.-
   2-Octaprenyl-3-methyl-6-methoxy- 1,4-benzoquinol + 2 ATP + 3 H2O + NAD+ -> 2-Octaprenyl-3-methyl-5-hydroxy-6-methoxy-1,4-benzoquinol + 2 ADP + 3 H+ + NADH + 2 phosphate  (cytosol)

9. 3-Dimethylubiquinonol 3-methyltransferase (DMQMT), EC 2.1.1.64
   2-Octaprenyl-3-methyl-5-hydroxy-6-methoxy-1,4-benzoquinol + S-Adenosyl-L-methionine -> S-Adenosyl-L-homocysteine + H+ + Ubiquinol-8  (cytosol)

10. isochorismate synthase (ICHORS), EC 5.4.99.6
   chorismate <-> Isochorismate  (cytosol)
   Genes: CE_RS06955

11. 2-succinyl-5-enolpyruvyl-6-hydroxy-3-cyclohexene-1-carboxylic-acid synthase (SEPHCHS), EC 2.2.1.9
   2-Oxoglutarate + H+ + Isochorismate -> 2-Succinyl-5-enolpyruvyl-6-hydroxy-3-cyclohexene-1-carboxylate + CO2  (cytosol)
   Genes: CE_RS02565

12. 2-succinyl-6-hydroxy-2,4-cyclohexadiene-1-carboxylate synthase (SHCHCS3), EC 4.2.99.20
   2-Succinyl-5-enolpyruvyl-6-hydroxy-3-cyclohexene-1-carboxylate -> 2-Succinyl-6-hydroxy-2,4-cyclohexadiene-1-carboxylate + Pyruvate  (cytosol)

13. O-succinylbenzoate-CoA synthase (SUCBZS), EC 4.2.1.-
   2-Succinyl-6-hydroxy-2,4-cyclohexadiene-1-carboxylate -> H2O + o-Succinylbenzoate  (cytosol)
   Genes: CE_RS02560

14. o-succinylbenzoate-CoA ligase (SUCBZL), EC 6.2.1.26
   ATP + CoA + o-Succinylbenzoate -> AMP + Diphosphate + O-Succinylbenzoyl-CoA  (cytosol)
   Genes: CE_RS02530

15. 1,4-dihydroxy-2-naphthoyl-CoA synthase (DHNAS)
   H+ + O-Succinylbenzoyl-CoA -> 1,4-Dihydroxy-2-naphthoyl-CoA + H2O  (cytosol)
   Genes: CE_RS02550 or CE_RS13750

16. naphthoate synthase (NPHS), EC 4.1.3.36
   O-Succinylbenzoyl-CoA -> CoA + 1,4-Dihydroxy-2-naphthoate  (cytosol)
   Genes: CE_RS13750 or CE_RS02550

17. 1,4-dihydroxy-2-naphthoate octaprenyltransferase (DHNAOT4), EC 2.5.1.74
   1,4-Dihydroxy-2-naphthoate + H+ + all-trans-Octaprenyl diphosphate -> 2-Demethylmenaquinol 8 + CO2 + Diphosphate  (cytosol)

18. S-adenosylmethione:2-demthylmenaquinole methyltransferase (menaquinone 8) (AMMQLT8), EC 2.1.1.163
   2-Demethylmenaquinol 8 + S-Adenosyl-L-methionine -> S-Adenosyl-L-homocysteine + H+ + Menaquinol 8  (cytosol)